Urea degradation in Trametes pubescens

Class: Nitrogen metabolism. Proteins placed by automatic annotation (unreviewed entries).

Sub-pathway: CO(2) and NH(3) from urea (urease route)
Step 1 of 1: urease (EC 3.5.1.5). Genes: TRAPUB_4399 (A0A1M2VBC0)
  urea + 2 H2O + H(+) = hydrogencarbonate + 2 NH4(+) [RHEA:20557]
